MapMan bin: Cellular respiration > tricarboxylic acid cycle > succinate dehydrogenase complex > components > membrane-anchor component SDH4
Species: Beta vulgaris subsp. vulgaris
Database: MapMan bin assignment (MapMan store resource 534)
Identifier: 2.3.6.1.4
Parent bin: Cellular respiration > tricarboxylic acid cycle > succinate dehydrogenase complex > components

Genes assigned to this bin (1):
- bv9_203710_siot
